Organism: Microbacterium enclense. Proteins placed by automatic annotation (unreviewed entries).

Sub-pathway: AMP from ADP
Step 1 of 1: adenylate kinase (EC 2.7.4.3). Genes: adk (SAMN05216418_0617, A0A1G6GS13)
  AMP + ATP = 2 ADP [RHEA:12973]

Sub-pathway: AMP from adenine
Step 1 of 1: adenine phosphoribosyltransferase (EC 2.4.2.7). Genes: apt (SAMN05216418_0287, A0A1G6GIL8)
  AMP + diphosphate = 5-phospho-alpha-D-ribose 1-diphosphate + adenine [RHEA:16609]

Pathway: AMP biosynthesis via salvage pathway (purine metabolism) in Microbacterium enclense.
